Pathway: Lipopolysaccharide biosynthesis - Christiangramia salexigens
KEGG pathway grl00540
Organism: Christiangramia salexigens (Prokaryotes > Bacteria > Bacteroidota > Christiangramia)
Projected from a reference pathway through KEGG orthologs, so not all of it need apply to this organism.
Class: Metabolism > Glycan biosynthesis and metabolism

## KDO2-lipid A biosynthesis, Raetz pathway, LpxL-LpxM type (module M00060, partly present)
1) UDP-N-acetyl-alpha-D-glucosamine => UDP-3-O-(3-hydroxytetradecanoyl)-N-acetylglucosamine. (3R)-3-Hydroxytetradecanoyl-[acyl-carrier protein] + UDP-N-acetyl-alpha-D-glucosamine <=> Acyl-carrier protein + UDP-3-O-(3-hydroxytetradecanoyl)-N-acetylglucosamine (R04567, EC 2.3.1.129). Catalysed by UDP-N-acetylglucosamine acyltransferase: LPB144_03155.
2) UDP-3-O-(3-hydroxytetradecanoyl)-N-acetylglucosamine => UDP-3-O-(3-hydroxytetradecanoyl)-D-glucosamine. UDP-3-O-(3-hydroxytetradecanoyl)-N-acetylglucosamine + H2O <=> UDP-3-O-(3-hydroxytetradecanoyl)-D-glucosamine + Acetate (R04587, EC 3.5.1.108). Catalysed by UDP-3-O-[3-hydroxymyristoyl] N-acetylglucosamine deacetylase / 3-hydroxyacyl-[acyl-carrier-protein] dehydratase: LPB144_03150.
3) UDP-3-O-(3-hydroxytetradecanoyl)-D-glucosamine => UDP-2,3-bis(3-hydroxytetradecanoyl)glucosamine. UDP-3-O-(3-hydroxytetradecanoyl)-D-glucosamine + (3R)-3-Hydroxytetradecanoyl-[acyl-carrier protein] <=> UDP-2,3-bis(3-hydroxytetradecanoyl)glucosamine + Acyl-carrier protein (R04550, EC 2.3.1.191). Catalysed by UDP-3-O-[3-hydroxymyristoyl] glucosamine N-acyltransferase: LPB144_03145, LPB144_03165.
4) UDP-2,3-bis(3-hydroxytetradecanoyl)glucosamine => Lipid X. UDP-2,3-bis(3-hydroxytetradecanoyl)glucosamine + H2O <=> UMP + Lipid X (R04549, EC 3.6.1.54). Catalysed by UDP-2,3-diacylglucosamine hydrolase: LPB144_10185.
5) UDP-2,3-bis(3-hydroxytetradecanoyl)glucosamine + Lipid X => Lipid A disaccharide. UDP-2,3-bis(3-hydroxytetradecanoyl)glucosamine + Lipid X <=> UDP + Lipid A disaccharide (R04606, EC 2.4.1.182). Catalysed by lipid-A-disaccharide synthase: LPB144_11890.
6) Lipid A disaccharide => 2,3,2'3'-Tetrakis(3-hydroxytetradecanoyl)-D-glucosaminyl-1,6-beta-D-glucosamine 1,4'-bisphosphate. ATP + Lipid A disaccharide <=> ADP + 2,3,2'3'-Tetrakis(3-hydroxytetradecanoyl)-D-glucosaminyl-1,6-beta-D-glucosamine 1,4'-bisphosphate (R04657, EC 2.7.1.130). Catalysed by tetraacyldisaccharide 4'-kinase: LPB144_13035.
7) 2,3,2'3'-Tetrakis(3-hydroxytetradecanoyl)-D-glucosaminyl-1,6-beta-D-glucosamine 1,4'-bisphosphate => 3-Deoxy-D-manno-octulosonyl-lipid IV(A). 2,3,2'3'-Tetrakis(3-hydroxytetradecanoyl)-D-glucosaminyl-1,6-beta-D-glucosamine 1,4'-bisphosphate + CMP-3-deoxy-D-manno-octulosonate <=> 3-Deoxy-D-manno-octulosonyl-lipid IV(A) + CMP (R04658, EC 2.4.99.12). Catalysed by 3-deoxy-D-manno-octulosonic-acid transferase: LPB144_07840.
8) 3-Deoxy-D-manno-octulosonyl-lipid IV(A) => KDO2-lipid IVA. 3-Deoxy-D-manno-octulosonyl-lipid IV(A) + CMP-3-deoxy-D-manno-octulosonate <=> KDO2-lipid IVA + CMP (R05074, EC 2.4.99.13). Catalysed by 3-deoxy-D-manno-octulosonic-acid transferase: LPB144_07840.
9) KDO2-lipid IVA => Lauroyl-KDO2-lipid IV(A). Dodecanoyl-[acyl-carrier protein] + KDO2-lipid IVA <=> Lauroyl-KDO2-lipid IV(A) + Acyl-carrier protein (R05146, EC 2.3.1.241). Catalysed by Kdo2-lipid IVA lauroyltransferase/acyltransferase: LPB144_01980.
10) Lauroyl-KDO2-lipid IV(A) => KDO2-lipid A. Reaction R05075. No gene is listed for this step.

## Further reactions
* Octadecanoyl-[acyl-carrier protein] + H. pylori KDO2-lipid IVA <=> Stearoyl-KDO2-lipid IVA + Acyl-carrier protein (R12193, EC 2.3.1.-). Catalysed by Kdo2-lipid IVA lauroyltransferase/acyltransferase: LPB144_01980.
* 3-Deoxy-D-manno-octulosonyl-lipid IV(A) + CMP-3-deoxy-D-manno-octulosonate <=> Di[3-deoxy-D-manno-octulosonyl]-lipid IV(A) + CMP (R06285, EC 2.4.99.13). Catalysed by 3-deoxy-D-manno-octulosonic-acid transferase: LPB144_07840.
